Organism: Salipiger pallidus. Proteins placed by automatic annotation (unreviewed entries).

Sub-pathway: D-ribose 5-phosphate from D-ribulose 5-phosphate (non-oxidative stage)
Step 1 of 1: ribose-5-phosphate isomerase (EC 5.3.1.6). Genes: rpiA (GCM10011415_08340, A0A8J2ZHP5)
  aldehydo-D-ribose 5-phosphate = D-ribulose 5-phosphate [RHEA:14657]

Sub-pathway: D-glyceraldehyde 3-phosphate and beta-D-fructose 6-phosphate from D-ribose 5-phosphate and D-xylulose 5-phosphate (non-oxidative stage)
Step 2 of 3: transaldolase (EC 2.2.1.2). Genes: tal (GCM10011415_35380, A0A8J3EI30)
  D-sedoheptulose 7-phosphate + D-glyceraldehyde 3-phosphate = D-erythrose 4-phosphate + beta-D-fructose 6-phosphate [RHEA:17053]

Sub-pathway: D-ribulose 5-phosphate from D-glucose 6-phosphate (oxidative stage)
Step 1 of 3: glucose-6-phosphate dehydrogenase (NADP(+)) (EC 1.1.1.49); glucose-6-phosphate dehydrogenase [NAD(P)(+)] (EC 1.1.1.363). Genes: zwf (GCM10011415_01110, A0A8J2ZGA3)
  D-glucose 6-phosphate + NADP(+) = 6-phospho-D-glucono-1,5-lactone + NADPH + H(+) [RHEA:15841]
Step 2 of 3: 6-phosphogluconolactonase (EC 3.1.1.31). Genes: pgl (GCM10011415_01100, A0A8J2ZG48)
  6-phospho-D-glucono-1,5-lactone + H2O = 6-phospho-D-gluconate + H(+) [RHEA:12556]
Step 3 of 3: phosphogluconate dehydrogenase (NADP(+)-dependent, decarboxylating) (EC 1.1.1.44). Genes: gntZ (GCM10011415_08900, A0A8J2ZHL8)
  6-phospho-D-gluconate + NADP(+) = D-ribulose 5-phosphate + CO2 + NADPH [RHEA:10116]

Pathway: pentose phosphate pathway (carbohydrate degradation) in Salipiger pallidus.
